Transferases: transferring aldehyde or ketonic groups (EC 2.2) in the metabolic network seed_Seed71421_1 of Haemophilus influenzae (strain ATCC 51907 / DSM 11121 / KW20 / Rd)

- 2-succinyl-5-enolpyruvyl-6-hydroxy-3-cyclohexene-1-carboxylate synthase (rxn11702): 2-oxoglutarate + H(+) + isochorismate => CO2 + 5-enolpyruvoyl-6-hydroxy-2-succinyl-cyclohex-3-ene-1-carboxylate [cytoplasm]. Genes: peg.266. EC 2.2.1.9
- (S)-2-Aceto-2-hydroxybutanoate pyruvate-lyase (carboxylating) (rxn03194): 2-oxobutanoate + 2-(1-hydroxyethyl)thiamine diphosphate <=> thiamine diphosphate + (S)-2-ethyl-2-hydroxy-3-oxobutanoate [cytoplasm]. Genes: peg.1504 and peg.1505. EC 2.2.1.6
- Sedoheptulose-7-phosphate:D-glyceraldehyde-3-phosphate glycolaldehyde transferase (rxn01200): alpha-D-ribofuranose 5-phosphate + D-xylulose 5-phosphate <=> D-glyceraldehyde 3-phosphate + 2 H(+) + D-sedoheptulose 7-phosphate [cytoplasm]. Genes: peg.985. EC 2.2.1.1
- 2-Acetolactate pyruvate-lyase (carboxylating) (rxn02185): (2S)-2-acetolactate + thiamine diphosphate <=> 2-(1-hydroxyethyl)thiamine diphosphate + pyruvate [cytoplasm]. Genes: peg.1504 and peg.1505. EC 2.2.1.6
- D-Fructose 6-phosphate:D-glyceraldehyde-3-phosphate glycolaldehyde transferase (rxn00785): beta-D-fructose 6-phosphate + D-glyceraldehyde 3-phosphate <=> D-xylulose 5-phosphate + D-erythrose 4-phosphate [cytoplasm]. Genes: peg.985. EC 2.2.1.1
- sedoheptulose-7-phosphate:D-glyceraldehyde-3-phosphate glyceronetransferase (rxn01333): beta-D-fructose 6-phosphate + D-erythrose 4-phosphate <=> D-glyceraldehyde 3-phosphate + D-sedoheptulose 7-phosphate [cytoplasm]. Genes: peg.1081. EC 2.2.1.2
- 1-Deoxy-D-xylulose-5-phosphate pyruvate-lyase (carboxylating) (rxn03909): D-glyceraldehyde 3-phosphate + H(+) + pyruvate => CO2 + 1-deoxy-D-xylulose 5-phosphate [cytoplasm]. Genes: peg.1373. EC 2.2.1.7
